Tricarboxylic acid cycle in Antricoccus suffuscus

Class: Carbohydrate metabolism. Proteins placed by automatic annotation (unreviewed entries).

Sub-pathway: (S)-malate from fumarate
Step 1 of 1: fumarate hydratase (EC 4.2.1.2). Genes: fumC (CLV47_11222, A0A2T0ZXA4)
  (S)-malate = fumarate + H2O [RHEA:12460]

Sub-pathway: isocitrate from oxaloacetate
Step 1 of 2: citrate synthase (unknown stereospecificity) (EC 2.3.3.16); citrate (Si)-synthase (EC 2.3.3.1). Genes: CLV47_12247 (A0A2T0ZFX4), CLV47_105220 (A0A2T1A2N4)
  oxaloacetate + acetyl-CoA + H2O = citrate + CoA + H(+) [RHEA:16845]
Step 2 of 2: aconitate hydratase (EC 4.2.1.3). Genes: CLV47_104217 (A0A2T1A2N5), CLV47_102440 (A0A2T1A579)
  citrate = D-threo-isocitrate [RHEA:10336]

Sub-pathway: succinyl-CoA from 2-oxoglutarate (dehydrogenase route)
Step 1 of 1: dihydrolipoyllysine-residue succinyltransferase (EC 2.3.1.61); oxoglutarate dehydrogenase (succinyl-transferring) (EC 1.2.4.2). Genes: CLV47_10250 (A0A2T1A433)
  N(6)-[(R)-dihydrolipoyl]-L-lysyl-[protein] + succinyl-CoA = N(6)-[(R)-S(8)-succinyldihydrolipoyl]-L-lysyl-[protein] + CoA [RHEA:15213]
  N(6)-[(R)-lipoyl]-L-lysyl-[protein] + 2-oxoglutarate + H(+) = N(6)-[(R)-S(8)-succinyldihydrolipoyl]-L-lysyl-[protein] + CO2 [RHEA:12188]

Sub-pathway: succinate from succinyl-CoA (ligase route)
Step 1 of 1: succinate--CoA ligase (ADP-forming) (EC 6.2.1.5); succinate--CoA ligase (GDP-forming) (EC 6.2.1.4). Genes: sucD (CLV47_12219, A0A2T0ZFQ8), sucC (CLV47_12218, A0A2T0ZGA2)
  succinate + ATP + CoA = succinyl-CoA + ADP + phosphate [RHEA:17661]
  GTP + succinate + CoA = succinyl-CoA + GDP + phosphate [RHEA:22120]

Not placed at a step:
Other members. Genes: CLV47_11133 (A0A2T0ZY37), CLV47_105221 (A0A2T1A1W2), CLV47_10477 (A0A2T1A291)
